Organism: Conchiformibius steedae. Proteins placed by automatic annotation (unreviewed entries).

Sub-pathway: 2-oxobutanoate from L-threonine
Step 1 of 1: threonine ammonia-lyase (EC 4.3.1.19). Genes: ilvA (EII21_05485, A0A3P2A4I7)
  L-threonine = 2-oxobutanoate + NH4(+) [RHEA:22108]

Sub-pathway: L-isoleucine from 2-oxobutanoate
Step 1 of 4: acetolactate synthase (EC 2.2.1.6). Genes: ilvN (EII21_01155, A0A3P2A8G2), ilvB (EII21_01150, A0A3P2ABT6)
  2 pyruvate + H(+) = (2S)-2-acetolactate + CO2 [RHEA:25249]
Step 2 of 4: ketol-acid reductoisomerase (NADP(+)) (EC 1.1.1.86); ketol-acid reductoisomerase [NAD(P)(+)] (EC 1.1.1.383). Genes: ilvC (EII21_01100, A0A3P2A831)
  (2R)-2,3-dihydroxy-3-methylbutanoate + NADP(+) = (2S)-2-acetolactate + NADPH + H(+) [RHEA:22068]
  (2R,3R)-2,3-dihydroxy-3-methylpentanoate + NADP(+) = (S)-2-ethyl-2-hydroxy-3-oxobutanoate + NADPH + H(+) [RHEA:13493]
Step 3 of 4: dihydroxy-acid dehydratase (EC 4.2.1.9). Genes: ilvD (EII21_08575, A0A3P2A5P0)
  (2R)-2,3-dihydroxy-3-methylbutanoate = 3-methyl-2-oxobutanoate + H2O [RHEA:24809]
  (2R,3R)-2,3-dihydroxy-3-methylpentanoate = (S)-3-methyl-2-oxopentanoate + H2O [RHEA:27694]
Step 4 of 4: branched-chain-amino-acid transaminase (EC 2.6.1.42). Genes: ilvE (EII21_03730, A0A3P2AAT4)
  L-valine + 2-oxoglutarate = 3-methyl-2-oxobutanoate + L-glutamate [RHEA:24813]
  L-leucine + 2-oxoglutarate = 4-methyl-2-oxopentanoate + L-glutamate [RHEA:18321]
  L-isoleucine + 2-oxoglutarate = (S)-3-methyl-2-oxopentanoate + L-glutamate [RHEA:24801]

Pathway: L-isoleucine biosynthesis (amino-acid biosynthesis) in Conchiformibius steedae.
